# WNT10B
Organism: Equus caballus

Receptors in cell-cell communication lists:
1. FZD4: listed by ConnectomeDB2025; inferred from the human pair; PMID 27458145
2. FZD5: listed by ConnectomeDB2025; inferred from the human pair; PMID 11092808
3. FZD6: listed by ConnectomeDB2025; inferred from the human pair; PMID 24873871, 30594556, 33497493
4. FZD7: listed by ConnectomeDB2025; inferred from the human pair; PMID 29979633
5. LRP5: listed by ConnectomeDB2025; inferred from the human pair; PMID 25802278
6. LRP6: listed by ConnectomeDB2025; inferred from the human pair; PMID 20713706, 30594556